Phenylalanine, tyrosine and tryptophan biosynthesis - Thermincola carboxydiphila
KEGG pathway tjr00400
Organism: Thermincola carboxydiphila (Prokaryotes > Bacteria > Clostridia > Thermincola)
Genes are placed on KEGG's reference pathway by orthology. The organism may not use every step.
Class: Metabolism > Amino acid metabolism

## Shikimate pathway, phosphoenolpyruvate + erythrose-4P => chorismate (module M00022, complete in this genome)
1) Phosphoenolpyruvate + D-Erythrose 4-phosphate => 2-Dehydro-3-deoxy-D-arabino-heptonate 7-phosphate. Phosphoenolpyruvate + D-Erythrose 4-phosphate + H2O <=> 2-Dehydro-3-deoxy-D-arabino-heptonate 7-phosphate + Orthophosphate (R01826, EC 2.5.1.54). Catalysed by 3-deoxy-7-phosphoheptulonate synthase: TherJR_1599, TherJR_0071, TherJR_1600.
2) 2-Dehydro-3-deoxy-D-arabino-heptonate 7-phosphate => 3-Dehydroquinate. 2-Dehydro-3-deoxy-D-arabino-heptonate 7-phosphate <=> 3-Dehydroquinate + Orthophosphate (R03083, EC 4.2.3.4). Catalysed by 3-dehydroquinate synthase: TherJR_1740.
3) 3-Dehydroquinate <=> 3-Dehydroshikimate. 3-Dehydroquinate <=> 3-Dehydroshikimate + H2O (R03084, EC 4.2.1.10). Catalysed by 3-dehydroquinate dehydratase II: TherJR_1733.
4) 3-Dehydroshikimate <=> Shikimate. Shikimate + NADP+ <=> 3-Dehydroshikimate + NADPH + H+ (R02413, EC 1.1.1.25). Catalysed by shikimate dehydrogenase: TherJR_1756.
5) Shikimate => Shikimate 3-phosphate. ATP + Shikimate <=> ADP + Shikimate 3-phosphate (R02412, EC 2.7.1.71). Catalysed by shikimate kinase: TherJR_1741.
6) Shikimate 3-phosphate <=> 5-O-(1-Carboxyvinyl)-3-phosphoshikimate. Phosphoenolpyruvate + Shikimate 3-phosphate <=> Orthophosphate + 5-O-(1-Carboxyvinyl)-3-phosphoshikimate (R03460, EC 2.5.1.19). Catalysed by 3-phosphoshikimate 1-carboxyvinyltransferase: TherJR_1597.
7) 5-O-(1-Carboxyvinyl)-3-phosphoshikimate => Chorismate. 5-O-(1-Carboxyvinyl)-3-phosphoshikimate <=> Chorismate + Orthophosphate (R01714, EC 4.2.3.5). Catalysed by chorismate synthase: TherJR_1742.

## Tryptophan biosynthesis, chorismate => tryptophan (module M00023, complete in this genome)
1) Chorismate => Anthranilate. Chorismate + Ammonia <=> Anthranilate + Pyruvate + H2O (R00985, EC 4.1.3.27). Catalysed by anthranilate synthase component I: TherJR_1607; anthranilate synthase component II: TherJR_1606. Alternatively: Chorismate + L-Glutamine <=> Anthranilate + Pyruvate + L-Glutamate (R00986, EC 4.1.3.27). Catalysed by anthranilate synthase component I: TherJR_1607; anthranilate synthase component II: TherJR_1606.
2) Anthranilate <=> N-(5-Phospho-D-ribosyl)anthranilate. N-(5-Phospho-D-ribosyl)anthranilate + Diphosphate <=> Anthranilate + 5-Phospho-alpha-D-ribose 1-diphosphate (R01073, EC 2.4.2.18). Catalysed by anthranilate phosphoribosyltransferase: TherJR_1605.
3) N-(5-Phospho-D-ribosyl)anthranilate <=> 1-(2-Carboxyphenylamino)-1-deoxy-D-ribulose 5-phosphate (R03509, EC 5.3.1.24). Catalysed by phosphoribosylanthranilate isomerase: TherJR_1603.
4) 1-(2-Carboxyphenylamino)-1-deoxy-D-ribulose 5-phosphate <=> Indoleglycerol phosphate. 1-(2-Carboxyphenylamino)-1-deoxy-D-ribulose 5-phosphate <=> Indoleglycerol phosphate + CO2 + H2O (R03508, EC 4.1.1.48). Catalysed by indole-3-glycerol phosphate synthase: TherJR_1604.
5) Indoleglycerol phosphate <=> L-Tryptophan. L-Serine + Indoleglycerol phosphate <=> L-Tryptophan + D-Glyceraldehyde 3-phosphate + H2O (R02722, EC 4.2.1.20). Catalysed by tryptophan synthase alpha chain: TherJR_1601; tryptophan synthase beta chain: TherJR_1602.

## Phenylalanine biosynthesis, chorismate => phenylpyruvate => phenylalanine (module M00024, partly present)
1) Chorismate <=> Prephenate (R01715, EC 5.4.99.5). Catalysed by chorismate mutase: TherJR_1608; chorismate mutase: TherJR_2115.
2) Prephenate => Phenylpyruvate. Prephenate <=> Phenylpyruvate + H2O + CO2 (R01373, EC 4.2.1.51). Catalysed by prephenate dehydratase: TherJR_0072.
3) Phenylpyruvate <=> L-Phenylalanine. L-Phenylalanine + 2-Oxoglutarate <=> Phenylpyruvate + L-Glutamate (R00694, EC 2.6.1.1, 2.6.1.9). Catalysed by histidinol-phosphate aminotransferase: TherJR_0837; aspartate aminotransferase: TherJR_2387.

## Tyrosine biosynthesis, chorismate => HPP => tyrosine (module M00025, partly present)
1) Chorismate <=> Prephenate. Reaction R01715 (TherJR_1608, TherJR_2115), as in step 1 of module M00024.
2) Prephenate <=> 3-(4-Hydroxyphenyl)pyruvate. Prephenate + NAD+ <=> 3-(4-Hydroxyphenyl)pyruvate + CO2 + NADH + H+ (R01728, EC 1.3.1.12). Catalysed by prephenate dehydrogenase: TherJR_1598.
3) 3-(4-Hydroxyphenyl)pyruvate <=> L-Tyrosine. L-Tyrosine + 2-Oxoglutarate <=> 3-(4-Hydroxyphenyl)pyruvate + L-Glutamate (R00734, EC 2.6.1.1, 2.6.1.9). Catalysed by histidinol-phosphate aminotransferase: TherJR_0837; aspartate aminotransferase: TherJR_2387.

## Further reactions
L-Arogenate => L-Phenylalanine. L-Arogenate <=> L-Phenylalanine + H2O + CO2 (R00691, EC 4.2.1.51). Catalysed by prephenate dehydratase: TherJR_0072.
Indoleglycerol phosphate <=> Indole. Indoleglycerol phosphate <=> Indole + D-Glyceraldehyde 3-phosphate (R02340, EC 4.2.1.20). Catalysed by tryptophan synthase alpha chain: TherJR_1601; tryptophan synthase beta chain: TherJR_1602.
Indole => L-Tryptophan. L-Serine + Indole <=> L-Tryptophan + H2O (R00674, EC 4.2.1.20). Catalysed by tryptophan synthase alpha chain: TherJR_1601; tryptophan synthase beta chain: TherJR_1602.

## Modules complete in this genome
Shikimate pathway, phosphoenolpyruvate + erythrose-4P => chorismate (M00022)
Tryptophan biosynthesis, chorismate => tryptophan (M00023)
